Pathway: Valine, leucine and isoleucine biosynthesis - Pyrobaculum neutrophilum
KEGG pathway tne00290
Organism: Pyrobaculum neutrophilum (Prokaryotes > Archaea > Thermoproteota > Pyrobaculum)
Derived from the reference map by orthology, which does not show that the pathway is active here.
Class: Metabolism > Amino acid metabolism

Leucine biosynthesis, 2-oxoisovalerate => 2-oxoisocaproate (module M00432, complete in this genome)
Step 1: 3-Methyl-2-oxobutanoic acid + Acetyl-CoA => alpha-Isopropylmalate. alpha-Isopropylmalate + CoA <=> Acetyl-CoA + 3-Methyl-2-oxobutanoic acid + H2O (R01213, EC 2.3.3.13). Catalysed by 2-isopropylmalate synthase: Tneu_0320, Tneu_0826, Tneu_0832.
Step 2: alpha-Isopropylmalate <=> (2R,3S)-3-Isopropylmalate. alpha-Isopropylmalate <=> 2-Isopropylmaleate + H2O (R03968, EC 4.2.1.33). Catalysed by 3-isopropylmalate/(R)-2-methylmalate dehydratase large subunit: Tneu_0824; 3-isopropylmalate/(R)-2-methylmalate dehydratase small subunit: Tneu_0831. Then: (2R,3S)-3-Isopropylmalate <=> 2-Isopropylmaleate + H2O (R04001, EC 4.2.1.33). Catalysed by 3-isopropylmalate/(R)-2-methylmalate dehydratase large subunit: Tneu_0824; 3-isopropylmalate/(R)-2-methylmalate dehydratase small subunit: Tneu_0831.
Step 3: (2R,3S)-3-Isopropylmalate => 4-Methyl-2-oxopentanoate. (2R,3S)-3-Isopropylmalate + NAD+ <=> (2S)-2-Isopropyl-3-oxosuccinate + NADH + H+ (R04426, EC 1.1.1.85). Catalysed by 3-isopropylmalate dehydrogenase: Tneu_0833. Then: 4-Methyl-2-oxopentanoate + CO2 <=> (2S)-2-Isopropyl-3-oxosuccinate (R01652). Non-enzymatic.

Valine/isoleucine biosynthesis, pyruvate => valine / 2-oxobutanoate => isoleucine (module M00019, partly present)
Step 1: Pyruvate => (S)-2-Acetolactate. (S)-2-Acetolactate + CO2 <=> 2 Pyruvate (R00226, EC 2.2.1.6). Catalysed by acetolactate synthase I/II/III large subunit: Tneu_1543; acetolactate synthase II small subunit: Tneu_1542.
Step 2: (S)-2-Acetolactate <=> 3-Hydroxy-3-methyl-2-oxobutanoic acid (R05071, EC 1.1.1.86). Catalysed by ketol-acid reductoisomerase: Tneu_1541.
Step 3: 3-Hydroxy-3-methyl-2-oxobutanoic acid <=> (R)-2,3-Dihydroxy-3-methylbutanoate. (R)-2,3-Dihydroxy-3-methylbutanoate + NADP+ <=> 3-Hydroxy-3-methyl-2-oxobutanoic acid + NADPH + H+ (R04440, EC 1.1.1.86). Catalysed by ketol-acid reductoisomerase: Tneu_1541.
Alternative to steps 2-3: (S)-2-Acetolactate => (R)-2,3-Dihydroxy-3-methylbutanoate. (R)-2,3-Dihydroxy-3-methylbutanoate + NADP+ <=> (S)-2-Acetolactate + NADPH + H+ (R04439, EC 1.1.1.86). Catalysed by ketol-acid reductoisomerase: Tneu_1541.
Step 4: (R)-2,3-Dihydroxy-3-methylbutanoate => 3-Methyl-2-oxobutanoic acid. (R)-2,3-Dihydroxy-3-methylbutanoate <=> 3-Methyl-2-oxobutanoic acid + H2O (R04441, EC 4.2.1.9). Catalysed by dihydroxy-acid dehydratase: Tneu_1925.
Step 5: 3-Methyl-2-oxobutanoic acid => L-Valine. Reaction R01214. No gene is listed for this step.
Step 6: New starting compound: 2-Oxobutanoate => (S)-2-Aceto-2-hydroxybutanoate. Pyruvate + 2-Oxobutanoate <=> (S)-2-Aceto-2-hydroxybutanoate + CO2 (R08648, EC 2.2.1.6). Catalysed by acetolactate synthase I/II/III large subunit: Tneu_1543; acetolactate synthase II small subunit: Tneu_1542.
Step 7: (S)-2-Aceto-2-hydroxybutanoate <=> (R)-3-Hydroxy-3-methyl-2-oxopentanoate (R05069, EC 1.1.1.86). Catalysed by ketol-acid reductoisomerase: Tneu_1541.
Step 8: (R)-3-Hydroxy-3-methyl-2-oxopentanoate <=> (R)-2,3-Dihydroxy-3-methylpentanoate. (R)-2,3-Dihydroxy-3-methylpentanoate + NADP+ <=> (R)-3-Hydroxy-3-methyl-2-oxopentanoate + NADPH + H+ (R05068, EC 1.1.1.86). Catalysed by ketol-acid reductoisomerase: Tneu_1541.
Step 9: (R)-2,3-Dihydroxy-3-methylpentanoate => (S)-3-Methyl-2-oxopentanoic acid. (R)-2,3-Dihydroxy-3-methylpentanoate <=> (S)-3-Methyl-2-oxopentanoic acid + H2O (R05070, EC 4.2.1.9). Catalysed by dihydroxy-acid dehydratase: Tneu_1925.
Step 10: (S)-3-Methyl-2-oxopentanoic acid => L-Isoleucine. Reaction R02199. No gene is listed for this step.

Isoleucine biosynthesis, pyruvate => 2-oxobutanoate (module M00535, partly present)
Step 1: Pyruvate => (R)-2-Methylmalate. Reaction R07399. No gene is listed for this step.
Step 2: (R)-2-Methylmalate => 2-Methylmaleate. (R)-2-Methylmalate <=> 2-Methylmaleate + H2O (R03896, EC 4.2.1.35). Catalysed by 3-isopropylmalate/(R)-2-methylmalate dehydratase large subunit: Tneu_0824; 3-isopropylmalate/(R)-2-methylmalate dehydratase small subunit: Tneu_0831.
Step 3: 2-Methylmaleate => D-erythro-3-Methylmalate. 2-Methylmaleate + H2O <=> D-erythro-3-Methylmalate (R03898, EC 4.2.1.35). Catalysed by 3-isopropylmalate/(R)-2-methylmalate dehydratase large subunit: Tneu_0824; 3-isopropylmalate/(R)-2-methylmalate dehydratase small subunit: Tneu_0831.
Step 4: D-erythro-3-Methylmalate => 2-Oxobutanoate. 2-Oxobutanoate + CO2 + NADH + H+ <=> D-erythro-3-Methylmalate + NAD+ (R00994, EC 1.1.1.85). Catalysed by 3-isopropylmalate dehydrogenase: Tneu_0833.

Further reactions
L-Threonine => 2-Oxobutanoate. L-Threonine <=> 2-Oxobutanoate + Ammonia (R00996, EC 4.3.1.19). Catalysed by threonine dehydratase: Tneu_1467.

Modules complete in this genome
Leucine biosynthesis, 2-oxoisovalerate => 2-oxoisocaproate (M00432)
